A KEGG organism pathway
Organism: Flavobacterium sediminilitoris (Prokaryotes > Bacteria > Bacteroidota > Flavobacterium)
The steps and any description are KEGG's general ones. This genome's genes are matched to them by orthology.

## Reactions
  Acetyl-CoA <=> Acetoacetyl-CoA. 2 Acetyl-CoA <=> CoA + Acetoacetyl-CoA (R00238, EC 2.3.1.9). Catalysed by acetyl-CoA C-acetyltransferase: LXD69_15345.
  (S)-3-Hydroxy-3-methylglutaryl-CoA => Acetoacetate + Acetyl-CoA. (S)-3-Hydroxy-3-methylglutaryl-CoA <=> Acetyl-CoA + Acetoacetate (R01360, EC 4.1.3.4). Catalysed by hydroxymethylglutaryl-CoA lyase: LXD69_14190.
  Acetoacetate <=> Acetoacetyl-CoA. Succinyl-CoA + Acetoacetate <=> Succinate + Acetoacetyl-CoA (R00410, EC 2.8.3.5). Catalysed by 3-oxoacid CoA-transferase subunit A: LXD69_06455; 3-oxoacid CoA-transferase subunit B: LXD69_06460.
  Succinate <=> Fumarate. Quinone + Succinate <=> Hydroquinone + Fumarate (R02164, EC 1.3.5.1). Catalysed by succinate dehydrogenase flavoprotein subunit: LXD69_04260; succinate dehydrogenase iron-sulfur subunit: LXD69_04255; succinate dehydrogenase cytochrome b subunit: LXD69_04265.
  Pyruvate => (S)-2-Acetolactate. (S)-2-Acetolactate + CO2 <=> 2 Pyruvate (R00226, EC 2.2.1.6). Catalysed by acetolactate synthase I/II/III large subunit: ilvB (LXD69_08990); acetolactate synthase I/III small subunit: ilvN (LXD69_08985).
  Crotonoyl-CoA => Butanoyl-CoA. Butanoyl-CoA + NAD+ <=> Crotonoyl-CoA + NADH + H+ (R01171, EC 1.3.1.44). Catalysed by enoyl-[acyl-carrier protein] reductase / trans-2-enoyl-CoA reductase (NAD+): LXD69_11130.
  Crotonoyl-CoA <=> (S)-3-Hydroxybutanoyl-CoA. (S)-3-Hydroxybutanoyl-CoA <=> Crotonoyl-CoA + H2O (R03026, EC 4.2.1.150). Catalysed by short-chain-enoyl-CoA hydratase: LXD69_05535.
  (S)-3-Hydroxybutanoyl-CoA <=> Acetoacetyl-CoA. (S)-3-Hydroxybutanoyl-CoA + NAD+ <=> Acetoacetyl-CoA + NADH + H+ (R01975, EC 1.1.1.35). Catalysed by 3-hydroxyacyl-CoA dehydrogenase: LXD69_12910.
  (S)-3-Hydroxybutanoyl-CoA <=> Acetoacetyl-CoA. (S)-3-Hydroxybutanoyl-CoA + NADP+ <=> Acetoacetyl-CoA + NADPH + H+ (R01976, EC 1.1.1.157). Catalysed by 3-hydroxybutyryl-CoA dehydrogenase: LXD69_16225.
  Maleic acid <=> Fumarate (R01087, EC 5.2.1.1). Catalysed by maleate isomerase: LXD69_15415.

The pathway described above: Butanoate metabolism - Flavobacterium sediminilitoris
KEGG pathway fsd00650
Class: Metabolism > Carbohydrate metabolism
